Pyrimidine biosynthesis in Candidatus Nitrosomarinus catalina SPOT01

Genome GCF_002156965.1 (Nitrososphaerota); 8 of 10 orthologous groups present.

- PyrB, Asparta (COG0540; Hte carbamoyltransferase, catalytic subunit): NMSP_RS07700 (WP_086908192.1, 309 aa)
- AllB, Dihydroorotase (COG0044; EC 3.5.2.3): NMSP_RS07200 (WP_086908114.1, 465 aa)
- PyrD, Dihydroorotate dehydrogenase (COG0167; EC 1.3.5.2): NMSP_RS01735 (WP_086907176.1, 303 aa)
- PyrE, Orotate phosphoribosyltransferase (COG0461; EC 2.4.2.10): NMSP_RS06810 (WP_086908055.1, 201 aa)
- PyrF, Orotidine-5'-phosphate decarboxylase (COG0284; EC 4.1.1.23): NMSP_RS01600 (WP_086908319.1, 244 aa)
- PyrH, Uridylate kinase (COG0528; EC 2.7.4.22): NMSP_RS07780 (WP_086908207.1, 228 aa)
- Ndk, Nucleoside diphosphate kinase (COG0105; EC 2.7.4.6): NMSP_RS07140 (WP_086908107.1, 133 aa)
- PyrG, CTP synthase (UTP-ammonia lyase) (COG0504; EC 6.3.4.2): NMSP_RS04340 (WP_086907620.1, 532 aa)
Not found in this genome: PyrC (COG0418), Adk (COG0563)
